Thiamine metabolism in unclassified Ruminococcus (metagenomic species pangenome msp_0606)
Subsystem of Gut microbiome atlas model msp_0606, a genome-scale metabolic model of unclassified Ruminococcus (metagenomic species pangenome msp_0606). It holds 10 reactions.
The model file names no subsystems; reactions are grouped by the subsystem or pathway that their identifiers have in BiGG, VMH, KEGG or MetaCyc, so a group may be only a fragment of its pathway.

reaction | equation | compartment | EC | gene rule | PMID
rxn02484: ATP:4-amino-5-hydroxymethyl-2-methylpyrimidine 5-phosphotransferase | ATP + Toxopyrimidine => ADP + 4-Amino-5-phosphomethyl-2-methylpyrimidine | cytosol | 2.7.1.49 | - | -
rxn03108: ATP:4-amino-2-methyl-5-phosphomethylpyrimidine phosphotransferase | ATP + 4-Amino-5-phosphomethyl-2-methylpyrimidine <=> ADP + 4-Amino-2-methyl-5-diphosphomethylpyrimidine | cytosol | 2.7.4.7 | - | -
rxn02305: 2-Methyl-4-amino-5-hydroxymethylpyrimidine-diphosphate:4-methyl-5- | H+ + 4-Methyl-5--2-phosphoethyl-thiazole + 4-Amino-2-methyl-5-diphosphomethylpyrimidine <=> PPi + Thiamine phosphate | cytosol | 2.5.1.3 | - | -
rxn01539: thiamin phosphatase, extracellular | H2O + Thiamine phosphate => Phosphate + H+ + Thiamin | cytosol | 3.1.3.-, 3.1.3.2 | - | -
rxn00440: ATP:thiamin pyrophosphotransferase | ATP + Thiamin => AMP + TPP | cytosol | 2.7.6.2 | - | -
rxn00436: Thiamin diphosphate phosphohydrolase | H2O + TPP => Phosphate + H+ + Thiamine phosphate | cytosol | 3.6.1.15 | - | -
rxn00437: ATP:thiamin pyrophosphotransferase | ATP + TPP <=> ADP + Thiamin triphosphate | cytosol | 2.7.4.15, 2.7.6.2 | - | -
rxn03075: ATP:4-methyl-5-(2-hydroxyethyl)-thiazole 2-phosphotransferase | ATP + 4-Methyl-5--2-hydroxyethyl-thiazole => ADP + 4-Methyl-5--2-phosphoethyl-thiazole | cytosol | 2.7.1.50 | - | -
rxn03909: 1-Deoxy-D-xylulose-5-phosphate pyruvate-lyase (carboxylating) | Pyruvate + H+ + Glyceraldehyde3-phosphate => CO2 + 1-deoxy-D-xylulose5-phosphate | cytosol | 2.2.1.7 | - | -
rxn07292: L-cysteine:[ThiI] sulfurtransferase | L-Cysteine + C15811 <=> L-Alanine + C15812 | cytosol | 2.8.1.7 | - | -